Dimethylallyl diphosphate biosynthesis in Paracidovorax valerianellae

Class: Isoprenoid biosynthesis. Proteins placed by automatic annotation (unreviewed entries).

Sub-pathway: dimethylallyl diphosphate from (2E)-4-hydroxy-3-methylbutenyl diphosphate
Step 1 of 1: 4-hydroxy-3-methylbut-2-enyl diphosphate reductase (EC 1.17.7.4). Genes: ispH (SAMN05192589_103184, A0A1G6PCA2)
  isopentenyl diphosphate + 2 oxidized [2Fe-2S]-[ferredoxin] + H2O = (2E)-4-hydroxy-3-methylbut-2-enyl diphosphate + 2 reduced [2Fe-2S]-[ferredoxin] + 2 H(+) [RHEA:24488]
  dimethylallyl diphosphate + 2 oxidized [2Fe-2S]-[ferredoxin] + H2O = (2E)-4-hydroxy-3-methylbut-2-enyl diphosphate + 2 reduced [2Fe-2S]-[ferredoxin] + 2 H(+) [RHEA:24825]
